Organism: Vanilla planifolia
Source: MapMan bin assignment (PLAZA 5.0)

Genes assigned to this bin (2):
- HPP92_016292
- HPP92_016312

MapMan bin: Protein homeostasis > ubiquitin-proteasome system > ubiquitin-fold protein deconjugation > ubiquitin deconjugation > OTU deubiquitinase activities > deubiquitinase (OTU2)
Identifier: 19.2.3.1.2.2
Parent bin: Protein homeostasis > ubiquitin-proteasome system > ubiquitin-fold protein deconjugation > ubiquitin deconjugation > OTU deubiquitinase activities
